Organism: Erpetoichthys calabaricus. Proteins placed by automatic annotation (unreviewed entries).

Sub-pathway: D-glucuronate from myo-inositol
Step 1 of 1: inositol oxygenase (EC 1.13.99.1). Genes: MIOX (A0A8C4RW84)
  myo-inositol + O2 = D-glucuronate + H2O + H(+) [RHEA:23696]

Pathway: myo-inositol degradation into D-glucuronate (polyol metabolism) in Erpetoichthys calabaricus.
